One subsystem of Gut microbiome atlas model msp_1727, a genome-scale metabolic model of unclassified Alistipes (metagenomic species pangenome msp_1727): 15 reactions.
The model file names no subsystems; reactions are grouped by the subsystem or pathway that their identifiers have in BiGG, VMH, KEGG or MetaCyc, so a group may be only a fragment of its pathway.

1. (R)-Mevalonate:NAD+ oxidoreductase (CoA-acetylating), EC 1.1.1.88
   2 NAD + CoA + Mevalonic acid <-> 2 NADH + 2 H+ + HMG-CoA  (cytosol)

2. ATP:(R)-5-phosphomevalonate phosphotransferase, EC 2.7.4.2
   ATP + 5-phosphomevalonate <-> ADP + 5-diphosphomevalonate  (cytosol)

3. ATP:(R)-5-diphosphomevalonate carboxy-lyase (dehydrating), EC 4.1.1.33
   ATP + 5-diphosphomevalonate -> ADP + Phosphate + CO2 + Isopentenyldiphosphate  (cytosol)

4. Isopentenyl-diphosphate delta3-delta2-isomerase, EC 5.3.3.2
   Isopentenyldiphosphate <-> DMAPP  (cytosol)

5. Dimethylallyl-diphosphate:isopentenyl-diphosphate, EC 2.5.1.1, 2.5.1.10, 2.5.1.29
   Isopentenyldiphosphate + DMAPP -> PPi + Geranyldiphosphate  (cytosol)

6. Geranyl-diphosphate:isopentenyl-diphosphate geranyltrans-transferase, EC 2.5.1.1, 2.5.1.10, 2.5.1.29
   Isopentenyldiphosphate + Geranyldiphosphate -> PPi + Farnesyldiphosphate  (cytosol)

7. trans,trans-Farnesyl-diphosphate:isopentenyl-diphosphate, EC 2.5.1.29
   Isopentenyldiphosphate + Farnesyldiphosphate -> PPi + Geranylgeranyl diphosphate  (cytosol)

8. decaprenyl synthase, EC 2.5.1.91
   7 Isopentenyldiphosphate + Farnesyldiphosphate -> 7 PPi + all trans Decaprenyl diphosphate  (cytosol)

9. di-trans,poly-cis-Decaprenyl-diphosphate:isopentenyl-diphosphate, EC 2.5.1.31
   7 Isopentenyldiphosphate + trans,trans,cis-Geranylgeranyl diphosphate -> 7 PPi + Bactoprenyl diphosphate  (cytosol)

10. ATP: 4-(Cytidine 5'-diphospho)-2-C-methyl-D-erythritol, EC 2.7.1.148
   ATP + 4--cytidine5-diphospho-2-C-methyl-D-erythritol <-> ADP + 2-phospho-4--cytidine5-diphospho-2-C-methyl-D-erythritol  (cytosol)

11. 2-Phospho-4-(cytidine 5'-diphospho)-2-C-methyl-D-erythritol, EC 4.6.1.12
   CMP + 2-C-methyl-D-erythritol2-4-cyclodiphosphate -> 2-phospho-4--cytidine5-diphospho-2-C-methyl-D-erythritol  (cytosol)

12. 1-Deoxy-D-xylulose-5-phosphate isomeroreductase, EC 1.1.1.267
   NADP + 2-C-methyl-D-erythritol4-phosphate <-> NADPH + H+ + 1-deoxy-D-xylulose5-phosphate  (cytosol)

13. (E)-4-hydroxy-3-methylbut-2-en-1-yl-diphosphate:oxidized ferredoxinoxidoreductase (hydrating), EC 1.17.7.1
   2-C-methyl-D-erythritol2-4-cyclodiphosphate + 2 Reducedferredoxin <-> H2O + 1-Hydroxy-2-methyl-2-butenyl 4-diphosphate + 2 Oxidizedferredoxin  (cytosol)

14. isopentenyl-diphosphate:NAD(P)+ oxidoreductase, EC 1.17.1.2
   NADPH + H+ + 1-Hydroxy-2-methyl-2-butenyl 4-diphosphate -> H2O + NADP + Isopentenyldiphosphate  (cytosol)

15. 1-hydroxy-2-methyl-2-(E)-butenyl 4-diphosphate reductase (dmpp), EC 1.17.1.2
   NADH + H+ + 1-Hydroxy-2-methyl-2-butenyl 4-diphosphate -> H2O + NAD + DMAPP  (cytosol)

Subsystem: Terpenoid backbone biosynthesis